Transport, Outer Membrane Porin in Halomonas aestuarii Hb3
Subsystem of EMBL GEMs Halomonas aestuarii Hb3, a genome-scale metabolic model of Halomonas aestuarii Hb3. It holds 154 reactions and 7 genes.
The model file names no subsystems; reactions are grouped by the subsystem or pathway that their identifiers have in BiGG, VMH, KEGG or MetaCyc, so a group may be only a fragment of its pathway.

1. Dihydroxyphenylacetaldehyde transport via diffusion (extracellular to periplasm)
   3,4-Dihydroxyphenylacetaldehyde [extracellular space] ⇌ 3,4-Dihydroxyphenylacetaldehyde [periplasm]
   Genes: WP_071942062.1

2. 3 hydroxyphenylacetic acid transport via diffusion extracellular to periplasm
   3 Hydroxyphenylacetic acid [extracellular space] ⇌ 3 Hydroxyphenylacetic acid [periplasm]
   Genes: WP_071942062.1 or WP_071942090.1

3. 3-hydroxypropionate transport via diffusion (extracellular to periplasm)
   3-Hydroxypropanoate [extracellular space] ⇌ 3-Hydroxypropanoate [periplasm]
   Genes: WP_071942062.1

4. LalaDgluMdap (tripeptide) transport via diffusion (extracellular to periplasm)
   L-alanine-D-glutamate-meso-2,6-diaminoheptanedioate [extracellular space] ⇌ L-alanine-D-glutamate-meso-2,6-diaminoheptanedioate [periplasm]
   Genes: WP_071942062.1

5. LalaDgluMdapDala (pentapeptide) transport via diffusion (extracellular to periplasm)
   L-alanine-D-glutamate-meso-2,6-diaminoheptanedioate-D-alanine [extracellular space] ⇌ L-alanine-D-glutamate-meso-2,6-diaminoheptanedioate-D-alanine [periplasm]
   Genes: WP_071942062.1

6. 4-aminobutyrate transport via diffusion (extracellular to periplasm)
   4-Aminobutanoate [extracellular space] ⇌ 4-Aminobutanoate [periplasm]
   Genes: WP_071942062.1

7. Acetoacetate transport via diffusion (extracellular to periplasm)
   Acetoacetate [extracellular space] ⇌ Acetoacetate [periplasm]
   Genes: WP_071942062.1

8. Acetaldehyde transport via diffusion (extracellular to periplasm)
   Acetaldehyde [extracellular space] ⇌ Acetaldehyde [periplasm]
   Genes: WP_071942062.1

9. O-Acetyl-L-serine transport via diffusion (extracellular to periplasm)
   O-Acetyl-L-serine [extracellular space] ⇌ O-Acetyl-L-serine [periplasm]
   Genes: WP_071942062.1

10. Acetate transport via diffusion (extracellular to periplasm)
   Acetate [extracellular space] ⇌ Acetate [periplasm]
   Genes: WP_071942062.1 or WP_071943392.1 or WP_071946366.1

11. Adenine transport via diffusion (extracellular to periplasm)
   Adenine [extracellular space] ⇌ Adenine [periplasm]
   Genes: WP_071942062.1

12. Agmatine transport via diffusion (extracellular to periplasm)
   Agmatine [extracellular space] ⇌ Agmatine [periplasm]
   Genes: WP_071942062.1

13. D-alanyl-D-alanine (DalaDala) transport via diffusion (extracellular to periplasm)
   D-Alanyl-D-alanine [extracellular space] ⇌ D-Alanyl-D-alanine [periplasm]
   Genes: WP_071942062.1

14. L-alanine transport via diffusion (extracellular to periplasm)
   L-Alanine [extracellular space] ⇌ L-Alanine [periplasm]
   Genes: WP_071942062.1

15. GlcNAc-anhMurNAc transport via diffusion (extracellular to periplasm)
   N-Acetyl-D-glucosamine(anhydrous)N-Acetylmuramic acid [extracellular space] ⇌ N-Acetyl-D-glucosamine(anhydrous)N-Acetylmuramic acid [periplasm]
   Genes: WP_071942062.1

16. L-arabinose transport via diffusion (extracellular to periplasm)
   L-Arabinose [extracellular space] ⇌ L-Arabinose [periplasm]
   Genes: WP_071942062.1

17. L-arginine transport via diffusion (extracellular to periplasm)
   L-Arginine [extracellular space] ⇌ L-Arginine [periplasm]
   Genes: WP_071942062.1

18. L-asparagine transport via diffusion (extracellular to periplasm)
   L-Asparagine [extracellular space] ⇌ L-Asparagine [periplasm]
   Genes: WP_071942062.1

19. Arsenite transport via diffusion (extracellular to periplasm)
   Arsenite [extracellular space] ⇌ Arsenite [periplasm]
   Genes: WP_071942062.1

20. L-aspartate transport via diffusion (extracellular to periplasm)
   L-Aspartate [extracellular space] ⇌ L-Aspartate [periplasm]
   Genes: WP_071942062.1

21. Butanesulfonate transport via diffusion (extracellular to periplasm)
   Butanesulfonate [extracellular space] ⇌ Butanesulfonate [periplasm]
   Genes: WP_071942062.1 or WP_071943392.1 or WP_071946366.1

22. Butyrate transport via diffusion (extracellular to periplasm)
   Butyrate (n-C4:0) [extracellular space] ⇌ Butyrate (n-C4:0) [periplasm]
   Genes: WP_071942062.1 or WP_071943392.1 or WP_071946366.1

23. Calcium (Ca+2) transport via diffusion (extracellular to periplasm), EC 3.6.3.8
   Calcium [extracellular space] ⇌ Calcium [periplasm]
   Genes: WP_071942062.1 or WP_071943392.1 or WP_071946366.1

24. Cadmium (Cd+2) transport via diffusion (extracellular to periplasm)
   Cadmium [extracellular space] ⇌ Cadmium [periplasm]
   Genes: WP_071942062.1 or WP_071943392.1 or WP_071946366.1

25. L-Cysteinylglycine transport via diffusion (extracellular to periplasm)
   Cys-Gly [extracellular space] ⇌ Cys-Gly [periplasm]
   Genes: WP_071942062.1

26. Choline transport via diffusion (extracellular to periplasm)
   Choline [extracellular space] ⇌ Choline [periplasm]
   Genes: WP_071942062.1

27. Chitobiose transport via diffusion (extracellular to periplasm)
   N,N'-diacetylchitobiose [extracellular space] ⇌ N,N'-diacetylchitobiose [periplasm]
   Genes: WP_071942062.1

28. Citrate transport via diffusion (extracellular to periplasm)
   Citrate [extracellular space] ⇌ Citrate [periplasm]
   Genes: WP_071942062.1

29. Cellobiose transport transport via diffusion extracellular to periplasm
   Cellobiose [extracellular space] ⇌ Cellobiose [periplasm]
   Genes: WP_071942062.1 or WP_071942090.1

30. Cellobiose transport via permease
   Cellobiose [periplasm] → Cellobiose [cytosol]

31. Chloride (Cl-1) transport via diffusion (extracellular to periplasm)
   Chloride [extracellular space] ⇌ Chloride [periplasm]
   Genes: WP_071942062.1 or WP_071943392.1 or WP_071946366.1

32. Chloramphenicol transport via diffusion (extracellular to periplasm)
   Chloramphenicol [extracellular space] ⇌ Chloramphenicol [periplasm]
   Genes: WP_071942062.1

33. CO2 transport via diffusion (extracellular to periplasm)
   CO2 [extracellular space] ⇌ CO2 [periplasm]
   Genes: WP_071942062.1 or WP_071943392.1 or WP_071946366.1

34. Cobalt (Co+2) transport via diffusion (extracellular to periplasm)
   Co2+ [extracellular space] ⇌ Co2+ [periplasm]
   Genes: WP_071942062.1 or WP_071943392.1 or WP_071946366.1

35. L-carnitine transport via diffusion (extracellular to periplasm)
   L-Carnitine [extracellular space] ⇌ L-Carnitine [periplasm]
   Genes: WP_071942062.1

36. Copper (Cu+2) transport via diffusion (extracellular to periplasm)
   Cu2+ [extracellular space] ⇌ Cu2+ [periplasm]
   Genes: WP_071942062.1 or WP_071943392.1 or WP_071946366.1

37. Copper (Cu+1) transport via diffusion (extracellular to periplasm)
   Cu+ [extracellular space] ⇌ Cu+ [periplasm]
   Genes: WP_071942062.1 or WP_071943392.1 or WP_071946366.1

38. Cyanate transport via diffusion (extracellular to periplasm)
   Cyanate [extracellular space] ⇌ Cyanate [periplasm]
   Genes: WP_071942062.1

39. L-cysteine transport via diffusion (extracellular to periplasm)
   L-Cysteine [extracellular space] ⇌ L-Cysteine [periplasm]
   Genes: WP_071942062.1

40. Cytidine transport via diffusion (extracellular to periplasm)
   Cytidine [extracellular space] ⇌ Cytidine [periplasm]
   Genes: WP_071942062.1

41. D-Alanine transport via diffusion (extracellular to periplasm)
   D-Alanine [extracellular space] ⇌ D-Alanine [periplasm]
   Genes: WP_071942062.1

42. D-arabinose transport via diffusion (extracellular to periplasm)
   D Arabinose [extracellular space] ⇌ D Arabinose [periplasm]
   Genes: WP_071942062.1 or WP_071942090.1

43. Decanoate transport via diffusion (extracellular to periplasm)
   Decanoate (n-C10:0) [extracellular space] ⇌ Decanoate (n-C10:0) [periplasm]
   Genes: WP_071942062.1

44. Dimethyl sulfoxide transport via diffusion (extracellular to periplasm)
   Dimethyl sulfoxide [extracellular space] ⇌ Dimethyl sulfoxide [periplasm]
   Genes: WP_071942062.1

45. Dimethyl sulfide transport via diffusion (extracellular to periplasm)
   Dimethyl sulfide [extracellular space] ⇌ Dimethyl sulfide [periplasm]
   Genes: WP_071942062.1

46. Dopamine transport via diffusion (extracellular to periplasm)
   Dopamine [extracellular space] ⇌ Dopamine [periplasm]
   Genes: WP_071942062.1

47. Doxorubicin transport via diffusion (extracellular to periplasm)
   Doxorubicin [extracellular space] ⇌ Doxorubicin [periplasm]
   Genes: WP_071942062.1

48. Ethanol transport via diffusion (extracellular to periplasm)
   Ethanol [extracellular space] ⇌ Ethanol [periplasm]
   Genes: WP_071942062.1 or WP_071943392.1 or WP_071946366.1

49. Formaldehyde transport via diffusion (extracellular to periplasm)
   Formaldehyde [extracellular space] ⇌ Formaldehyde [periplasm]
   Genes: WP_071942062.1

50. Iron (II) transport via diffusion (extracellular to periplasm)
   Fe2+ [extracellular space] ⇌ Fe2+ [periplasm]
   Genes: WP_071942062.1 or WP_071943392.1 or WP_071946366.1

51. Iron (III) transport via diffusion (extracellular to periplasm)
   Fe3+ [extracellular space] ⇌ Fe3+ [periplasm]
   Genes: WP_071942062.1 or WP_071943392.1 or WP_071946366.1

52. Formate transport via diffusion (extracellular to periplasm)
   Formate [extracellular space] ⇌ Formate [periplasm]
   Genes: WP_071942062.1 or WP_071943392.1 or WP_071946366.1

53. D-fructose transport via diffusion (extracellular to periplasm)
   D-Fructose [extracellular space] ⇌ D-Fructose [periplasm]
   Genes: WP_071942062.1

54. Fumarate transport via diffusion (extracellular to periplasm)
   Fumarate [extracellular space] ⇌ Fumarate [periplasm]
   Genes: WP_071942062.1

55. Fusidic acid transport via diffusion (extracellular to periplasm)
   Fusidic acid [extracellular space] ⇌ Fusidic acid [periplasm]
   Genes: WP_071942062.1

56. Glycero-3-phosphocholine transport via diffusion (extracellular to periplasm)
   Sn-Glycero-3-phosphocholine [extracellular space] ⇌ Sn-Glycero-3-phosphocholine [periplasm]
   Genes: WP_071942062.1

57. Glycero-3-phosphoethanolamine transport via diffusion (extracellular to periplasm)
   Sn-Glycero-3-phosphoethanolamine [extracellular space] ⇌ Sn-Glycero-3-phosphoethanolamine [periplasm]
   Genes: WP_071942062.1

58. Glycerophoglycerol transport via diffusion (extracellular to periplasm)
   Glycerophosphoglycerol [extracellular space] ⇌ Glycerophosphoglycerol [periplasm]
   Genes: WP_071942062.1

59. Glycero-3-phospho-1-inositol transport via diffusion (extracellular to periplasm)
   Sn-Glycero-3-phospho-1-inositol [extracellular space] ⇌ Sn-Glycero-3-phospho-1-inositol [periplasm]
   Genes: WP_071942062.1

60. Glycerophosphserine transport via diffusion (extracellular to periplasm)
   Glycerophosphoserine [extracellular space] ⇌ Glycerophosphoserine [periplasm]
   Genes: WP_071942062.1

61. D-galactose 1-phosphate transport via diffusion (extracellular to periplasm)
   Alpha-D-Galactose 1-phosphate [extracellular space] ⇌ Alpha-D-Galactose 1-phosphate [periplasm]
   Genes: WP_071942062.1

62. Beta D-galactose transport via diffusion (extracellular to periplasm)
   Beta D-Galactose [extracellular space] ⇌ Beta D-Galactose [periplasm]
   Genes: WP_071942062.1

63. D-galactose transport via diffusion (extracellular to periplasm)
   D-Galactose [extracellular space] ⇌ D-Galactose [periplasm]
   Genes: WP_071942062.1

64. D-gluconate transport via diffusion (extracellular to periplasm)
   D-Gluconate [extracellular space] ⇌ D-Gluconate [periplasm]
   Genes: WP_071942062.1

65. Glucose transport via diffusion (extracellular to periplasm)
   D-Glucose [extracellular space] ⇌ D-Glucose [periplasm]
   Genes: WP_071942062.1 or WP_071943727.1

66. D-glucuronat transport via diffusion (extracellular to periplasm)
   D-Glucuronate [extracellular space] ⇌ D-Glucuronate [periplasm]
   Genes: WP_071942062.1 or WP_071943392.1 or WP_071946366.1

67. L-glutamine transport via diffusion (extracellular to periplasm)
   L-Glutamine [extracellular space] ⇌ L-Glutamine [periplasm]
   Genes: WP_071942062.1

68. L-glutamate transport via diffusion (extracellular to periplasm)
   L-Glutamate [extracellular space] ⇌ L-Glutamate [periplasm]
   Genes: WP_071942062.1

69. Glycine betaine transport via diffusion (extracellular to periplasm)
   Glycine betaine [extracellular space] ⇌ Glycine betaine [periplasm]
   Genes: WP_071942062.1

70. Glycerol-2-phosphate transport via diffusion (extracellular to periplasm)
   Glycerol 2-phosphate [extracellular space] ⇌ Glycerol 2-phosphate [periplasm]
   Genes: WP_071942062.1

71. Glycerol-3-phosphate transport via diffusion (extracellular to periplasm)
   Glycerol 3-phosphate [extracellular space] ⇌ Glycerol 3-phosphate [periplasm]
   Genes: WP_071942062.1

72. Glycolate transport via diffusion (extracellular to periplasm)
   Glycolate [extracellular space] ⇌ Glycolate [periplasm]
   Genes: WP_071942062.1

73. Glycerol transport via diffusion (extracellular to periplasm)
   Glycerol [extracellular space] ⇌ Glycerol [periplasm]
   Genes: WP_071942062.1 or WP_071943392.1 or WP_071946366.1

74. Glycine transport via diffusion (extracellular to periplasm)
   Glycine [extracellular space] ⇌ Glycine [periplasm]
   Genes: WP_071942062.1

75. Glutathione transport via diffusion (extracellular to periplasm)
   Reduced glutathione [extracellular space] ⇌ Reduced glutathione [periplasm]
   Genes: WP_071942062.1

76. Hydrogen peroxide transport via diffusion (external)
   Hydrogen peroxide [extracellular space] ⇌ Hydrogen peroxide [periplasm]
   Genes: WP_071942062.1

77. H2O transport via diffusion (extracellular to periplasm)
   H2O [extracellular space] ⇌ H2O [periplasm]
   Genes: WP_071942062.1 or WP_071943392.1 or WP_071946366.1 or WP_086830760.1 (can also be spontaneous)

78. H2s transport via diffusion (extracellular to periplasm)
   Hydrogen sulfide [extracellular space] ⇌ Hydrogen sulfide [periplasm]
   Genes: WP_071942062.1

79. Hydrogen transport via diffusion (extracellular to periplasm)
   H2 [extracellular space] ⇌ H2 [periplasm]
   Genes: WP_071942062.1 or WP_071943392.1 or WP_071946366.1

80. Mercury (Hg+2) transport via diffusion (extracellular to periplasm)
   Hg2+ [extracellular space] ⇌ Hg2+ [periplasm]
   Genes: WP_071942062.1

81. L-histidine transport via diffusion (extracellular to periplasm)
   L-Histidine [extracellular space] ⇌ L-Histidine [periplasm]
   Genes: WP_071942062.1

82. L-homoserine transport via diffusion (extracellular to periplasm)
   L-Homoserine [extracellular space] ⇌ L-Homoserine [periplasm]
   Genes: WP_071942062.1

83. Proton transport via diffusion (extracellular to periplasm)
   H+ [extracellular space] ⇌ H+ [periplasm]
   Genes: WP_071942062.1 or WP_071943392.1 or WP_071946366.1

84. Hexanoate transport via diffusion (extracellular to periplasm)
   Hexanoate (n-C6:0) [extracellular space] ⇌ Hexanoate (n-C6:0) [periplasm]
   Genes: WP_071942062.1

85. Hypoxanthine transport via diffusion (extracellular to periplasm)
   Hypoxanthine [extracellular space] ⇌ Hypoxanthine [periplasm]
   Genes: WP_071942062.1 or WP_071943392.1 or WP_071946366.1

86. L-isoleucine transport via diffusion (extracellular to periplasm)
   L-Isoleucine [extracellular space] ⇌ L-Isoleucine [periplasm]
   Genes: WP_071942062.1 or WP_071943392.1 or WP_071946366.1

87. Indole transport via diffusion (extracellular to periplasm)
   Indole [extracellular space] ⇌ Indole [periplasm]
   Genes: WP_071942062.1

88. Inositol transport via diffusion (extracellular to periplasm)
   Myo-Inositol [extracellular space] ⇌ Myo-Inositol [periplasm]
   Genes: WP_071942062.1

89. Potassium transport via diffusion (extracellular to periplasm)
   Potassium [extracellular space] ⇌ Potassium [periplasm]
   Genes: WP_071942062.1 or WP_071943392.1 or WP_071946366.1

90. L-alanyl-L-glutamate transport via diffusion (extracellular to periplasm)
   L-alanine-L-glutamate [extracellular space] ⇌ L-alanine-L-glutamate [periplasm]
   Genes: WP_071942062.1

91. Lactose transport via diffusion (extracellular to periplasm)
   Lactose [extracellular space] ⇌ Lactose [periplasm]
   Genes: WP_071942062.1

92. L-leucine transport via diffusion (extracellular to periplasm)
   L-Leucine [extracellular space] ⇌ L-Leucine [periplasm]
   Genes: WP_071942062.1 or WP_071943392.1 or WP_071946366.1

93. L-lactate transport via diffusion (extracellular to periplasm)
   L-Lactate [extracellular space] ⇌ L-Lactate [periplasm]
   Genes: WP_071942062.1

94. L-lysine transport via diffusion (extracellular to periplasm)
   L-Lysine [extracellular space] ⇌ L-Lysine [periplasm]
   Genes: WP_071942062.1 or WP_071943392.1 or WP_071946366.1

95. D-Malate transport via diffusion (extracellular to periplasm)
   D-Malate [extracellular space] ⇌ D-Malate [periplasm]
   Genes: WP_071942062.1

96. Malate transport via diffusion (extracellular to periplasm)
   L-Malate [extracellular space] ⇌ L-Malate [periplasm]
   Genes: WP_071942062.1

97. Mannose 6-phosphate transport via diffusion (extracellular to periplasm)
   D-Mannose 6-phosphate [extracellular space] ⇌ D-Mannose 6-phosphate [periplasm]
   Genes: WP_071942062.1

98. Melibiose transport via diffusion (extracellular to periplasm)
   Melibiose [extracellular space] ⇌ Melibiose [periplasm]
   Genes: WP_071942062.1

99. Methanol transport via diffusion (extracellular to periplasm)
   Methanol [extracellular space] ⇌ Methanol [periplasm]
   Genes: WP_071942062.1 or WP_071943392.1 or WP_071946366.1

100. L-methionine transport via diffusion (extracellular to periplasm)
   L-Methionine [extracellular space] ⇌ L-Methionine [periplasm]
   Genes: WP_071942062.1

101. Magnesium (Mg+2) transport via diffusion (extracellular to periplasm)
   Magnesium [extracellular space] ⇌ Magnesium [periplasm]
   Genes: WP_071942062.1 or WP_071943392.1 or WP_071946366.1

102. Minocycline transport via diffusion (extracellular to periplasm)
   Minocycline [extracellular space] ⇌ Minocycline [periplasm]
   Genes: WP_071942062.1

103. Manganese (Mn+2) transport via diffusion (extracellular to periplasm)
   Mn2+ [extracellular space] ⇌ Mn2+ [periplasm]
   Genes: WP_071942062.1 or WP_071943392.1 or WP_071946366.1

104. Molybdate transport via diffusion (extracellular to periplasm)
   Molybdate [extracellular space] ⇌ Molybdate [periplasm]
   Genes: WP_071942062.1 or WP_071943392.1 or WP_071946366.1

105. Nitrious oxide transport via diffusion (extracellular to periplasm)
   Nitrous oxide [extracellular space] ⇌ Nitrous oxide [periplasm]
   Genes: WP_071942062.1

106. Nicotinic acid transport via diffusion (extracellular to periplasm)
   Nicotinate [extracellular space] ⇌ Nicotinate [periplasm]
   Genes: WP_071942062.1

107. Sodium transport via diffusion (extracellular to periplasm)
   Sodium [extracellular space] ⇌ Sodium [periplasm]
   Genes: WP_071942062.1 or WP_071943392.1 or WP_071946366.1

108. Ammonia transport via diffusion (extracellular to periplasm)
   Ammonium [extracellular space] ⇌ Ammonium [periplasm]
   Genes: WP_071942062.1 or WP_071943392.1 or WP_071946366.1 (can also be spontaneous)

109. Nickel transport via diffusion (extracellular to periplasm)
   Nickel [extracellular space] ⇌ Nickel [periplasm]
   Genes: WP_071942062.1 or WP_071943392.1 or WP_071946366.1

110. NMN transport via diffusion (extracellular to periplasm)
   NMN [extracellular space] ⇌ NMN [periplasm]
   Genes: WP_071942062.1

111. Nitrite transport via diffusion (extracellular to periplasm)
   Nitrite [extracellular space] ⇌ Nitrite [periplasm]
   Genes: WP_071942062.1 or WP_071943392.1 or WP_071946366.1

112. Nitrate transport via diffusion (extracellular to periplasm)
   Nitrate [extracellular space] ⇌ Nitrate [periplasm]
   Genes: WP_071942062.1 or WP_071943392.1 or WP_071946366.1

113. Nitric oxide transport via diffusion (extracellular to periplasm)
   Nitric oxide [extracellular space] ⇌ Nitric oxide [periplasm]
   Genes: WP_071942062.1

114. Oxygen transport via diffusion (extracellular to periplasm)
   O2 [extracellular space] ⇌ O2 [periplasm]
   Genes: WP_071942062.1

115. Octanoate transport via diffusion (extracellular to periplasm)
   Octanoate (n-C8:0) [extracellular space] ⇌ Octanoate (n-C8:0) [periplasm]
   Genes: WP_071942062.1

116. Ornithine transport via diffusion (extracellular to periplasm)
   Ornithine [extracellular space] ⇌ Ornithine [periplasm]
   Genes: WP_071942062.1

117. Phenethylacetaldehyde transport via diffusion (extracellular to periplasm)
   Phenylacetaldehyde [extracellular space] ⇌ Phenylacetaldehyde [periplasm]
   Genes: WP_071942062.1

118. Phosphate transport via diffusion (extracellular to periplasm)
   Phosphate [extracellular space] ⇌ Phosphate [periplasm]
   Genes: WP_071942062.1 or WP_071943392.1 or WP_071946366.1

119. Propionate transport via diffusion
   Propionate (n-C3:0) [extracellular space] ⇌ Propionate (n-C3:0) [periplasm]
   Genes: WP_071942062.1 or WP_071943392.1 or WP_071946366.1

120. L-Prolinylglycine transport via diffusion (extracellular to periplasm)
   L-Prolinylglycine [extracellular space] ⇌ L-Prolinylglycine [periplasm]
   Genes: WP_071942062.1

121. L-proline transport via diffusion (extracellular to periplasm)
   L-Proline [extracellular space] ⇌ L-Proline [periplasm]
   Genes: WP_071942062.1

122. Putrescine transport via diffusion (extracellular to periplasm)
   Putrescine [extracellular space] ⇌ Putrescine [periplasm]
   Genes: WP_071942062.1

123. Pyridoxamine transport via diffusion (extracellular)
   Pyridoxamine [extracellular space] ⇌ Pyridoxamine [periplasm]
   Genes: WP_071942062.1

124. Pyridoxine transport via diffusion (extracellular)
   Pyridoxine [extracellular space] ⇌ Pyridoxine [periplasm]
   Genes: WP_071942062.1

125. Pyruvate transport via diffusion (extracellular to periplasm)
   Pyruvate [extracellular space] ⇌ Pyruvate [periplasm]
   Genes: WP_071942062.1 or WP_071943392.1 or WP_071946366.1

126. Quinate transport via diffusion (extracellular to periplasm)
   Quinate [extracellular space] ⇌ Quinate [periplasm]
   Genes: WP_071942062.1

127. Raffinose transport transport via diffusion extracellular to periplasm
   Raffinose [extracellular space] ⇌ Raffinose [periplasm]
   Genes: WP_071942062.1 or WP_071942090.1

128. Ribose transport via diffusion (extracellular to periplasm)
   D-Ribose [extracellular space] ⇌ D-Ribose [periplasm]
   Genes: WP_071942062.1

129. L-serine transport via diffusion (extracellular to periplasm)
   L-Serine [extracellular space] ⇌ L-Serine [periplasm]
   Genes: WP_071942062.1

130. Sulfite transport via diffusion (extracellular to periplasm)
   Sulfite [extracellular space] ⇌ Sulfite [periplasm]
   Genes: WP_071942062.1 or WP_071943392.1 or WP_071946366.1

131. Sulfate transport via diffusion (extracellular to periplasm)
   Sulfate [extracellular space] ⇌ Sulfate [periplasm]
   Genes: WP_071942062.1 or WP_071943392.1 or WP_071946366.1

132. Spermidine transport via diffusion (extracellular to periplasm)
   Spermidine [extracellular space] ⇌ Spermidine [periplasm]
   Genes: WP_071942062.1

133. Succinate transport via diffusion (extracellular to periplasm)
   Succinate [extracellular space] ⇌ Succinate [periplasm]
   Genes: WP_071942062.1

134. Sucrose transport transport via diffusion (extracellular to periplasm)
   Sucrose [extracellular space] ⇌ Sucrose [periplasm]
   Genes: WP_071942062.1 or WP_071942205.1

135. Sucrose transport via permease
   Sucrose [periplasm] → Sucrose [cytosol]

136. D-tartrate transport via diffusion (extracellular to periplasm)
   D-tartrate [extracellular space] ⇌ D-tartrate [periplasm]
   Genes: WP_071942062.1

137. Taurine transport via diffusion (extracellular to periplasm)
   Taurine [extracellular space] ⇌ Taurine [periplasm]
   Genes: WP_071942062.1 or WP_071943392.1 or WP_071946366.1

138. Tetrathionate transport via diffusion extracellular to periplasm
   Tetrathionate [extracellular space] ⇌ Tetrathionate [periplasm]
   Genes: WP_071942062.1

139. Thymidine transport via diffusion (extracellular to periplasm)
   Thymidine [extracellular space] ⇌ Thymidine [periplasm]
   Genes: WP_071942062.1

140. Thiamine transport via diffusion (extracellular to periplasm)
   Thiamin [extracellular space] ⇌ Thiamin [periplasm]
   Genes: WP_071942062.1

141. L-threonine transport via diffusion (extracellular to periplasm)
   L-Threonine [extracellular space] ⇌ L-Threonine [periplasm]
   Genes: WP_071942062.1

142. Trimethylamine N-oxide transport via diffusion (extracellular to periplasm)
   Trimethylamine N-oxide [extracellular space] ⇌ Trimethylamine N-oxide [periplasm]
   Genes: WP_071942062.1

143. Trimethylamine transport via diffusion (extracellular to periplasm)
   Trimethylamine [extracellular space] ⇌ Trimethylamine [periplasm]
   Genes: WP_071942062.1

144. Trehalose transport via diffusion (extracellular to periplasm)
   Trehalose [extracellular space] ⇌ Trehalose [periplasm]
   Genes: WP_071942062.1

145. Thiosulfate transport via diffusion (extracellular to periplasm)
   Thiosulfate [extracellular space] ⇌ Thiosulfate [periplasm]
   Genes: WP_071942062.1 or WP_071943392.1 or WP_071946366.1

146. Tetracycline transport via diffusion (extracellular to periplasm)
   Tetracycline [extracellular space] ⇌ Tetracycline [periplasm]
   Genes: WP_071942062.1

147. L-tyrosine transport via diffusion (extracellular to periplasm)
   L-Tyrosine [extracellular space] ⇌ L-Tyrosine [periplasm]
   Genes: WP_071942062.1

148. UDPgalactose transport via diffusion (extracellular to periplasm)
   UDPgalactose [extracellular space] ⇌ UDPgalactose [periplasm]
   Genes: WP_071942062.1

149. UMP transport via diffusion (extracellular to periplasm)
   UMP [extracellular space] ⇌ UMP [periplasm]
   Genes: WP_071942062.1

150. Urea transport via diffusion (extracellular to periplasm)
   Urea [extracellular space] ⇌ Urea [periplasm]
   Genes: WP_071942062.1

151. L-valine transport via diffusion (extracellular to periplasm)
   L-Valine [extracellular space] ⇌ L-Valine [periplasm]
   Genes: WP_071942062.1 or WP_071943392.1 or WP_071946366.1

152. Xanthine transport via diffusion (extracellular to periplasm)
   Xanthine [extracellular space] ⇌ Xanthine [periplasm]
   Genes: WP_071942062.1

153. Xanthosine transport via diffusion (extracellular to periplasm)
   Xanthosine [extracellular space] ⇌ Xanthosine [periplasm]
   Genes: WP_071942062.1

154. Zinc (Zn+2) transport via diffusion (extracellular to periplasm)
   Zinc [extracellular space] ⇌ Zinc [periplasm]
   Genes: WP_071942062.1 or WP_071943392.1 or WP_071946366.1

Genes: WP_071942062.1, WP_071942090.1, WP_071943392.1, WP_071946366.1, WP_071943727.1, WP_086830760.1, WP_071942205.1